One subsystem of AGORA2 Filifactor alocis ATCC 35896, a genome-scale metabolic model of Filifactor alocis ATCC 35896, version 2.01: 49 reactions and 15 genes.

1. R07384
   CMP + 2 H+ + Plasmenylethanolamine <-> 1-Alkenyl-2-acylglycerol + CDP-ethanolamine(1-)  (cytosol)
   Genes: g.26890.CDS.166
   MetaNetX MNXR17268

2. CDP-glycerol polyglycerophosphate glycerophosphotransferase
   N-Acetyl-beta-D-mannosaminyl-1,4-N-acetyl-D- glucosaminyldiphosphoundecaprenol + 45 CDPglycerol <-> 45 CMP + 45 H+ + Prenol-45n teichoic acid  (cytosol)
   MetaNetX MNXR28650

3. D-alanine-polyphosphoribitol ligase
   45 D-alanine + 45 ATP + Prenol-45n teichoic acid -> 45 AMP + 45 H2O + 45 Diphosphate + Prenol-45n teichoic acid-alanine substituted  (cytosol)
   MetaNetX MNXR28649

4. Teichoic acid D-alanine substituted export
   Peptidoglycan polymer (n-1 subunits) + Prenol-45n teichoic acid-alanine substituted <-> glycerol teichoic acid (n=45), linked, D-ala substituted + Undecaprenyl phosphate  (cytosol)
   MetaNetX MNXR28654

5. UDP-N-acetylglucosamine:undecaprenylphosphate N-acetylglucosamine -1-phosphate transferase, EC 2.7.8.33
   UDP-N-acetyl-alpha-D-glucosamine(2-) + Undecaprenyl phosphate -> UMP + Undecaprenyl diphospho N-acetyl-glucosamine  (cytosol)
   Genes: g.26890.CDS.1714
   MetaNetX MNXR81467

6. Minor teichoic acid synthesis (n=30)
   H2O + 30 UDP-N-acetyl-D-galactosamine(2-) + 30 UDPglucose <-> minor teichoic acid (acetylgalactosamine glucose phosphate, n=30) + 30 UDP + 30 UMP  (cytosol)
   MetaNetX MNXR84311

7. teichuronic acid n=45 unlinked GalNAc-GlcA repeated
   45 UDP-N-acetyl-D-galactosamine(2-) + 45 UDP-D-glucuronate <-> 45 H+ + teichuronic acid (GlcA + GalNac, 45 repeating unit) + 45 UDP + 45 UMP  (cytosol)
   MetaNetX MNXR67395

8. phospho-N-acetylmuramoyl-pentapeptide-transferase (gamma-glutamate), EC 2.7.8.13
   UDP-N-acetylmuramoyl-L-alanyl-gamma-D-glutamyl-L-lysyl-D-alanyl-D-alanine + Undecaprenyl phosphate -> Undecaprenyl-diphospho-N-acetylmuramoyl-L-alanyl-gamma-D-glutamyl-L-lysyl-D-alanyl-D-alanine + UMP  (cytosol)
   Genes: g.26890.CDS.166
   MetaNetX MNXR55822

9. UDP-N-acetylglucosamine-N-acetylmuramyl-(pentapeptide)pyrophosphoryl-undecaprenol N-acetylglucosamine transferase, EC 2.4.1.227
   Undecaprenyl-diphospho-N-acetylmuramoyl-L-alanyl-gamma-D-glutamyl-L-lysyl-D-alanyl-D-alanine + UDP-N-acetyl-alpha-D-glucosamine(2-) -> H+ + Undecaprenyl-diphospho-N-acetylmuramoyl-(N-acetylglucosamine)-L-alanyl-gamma-D-glutamyl-L-lysyl-D-alanyl-D-alanine + UDP  (cytosol)
   Genes: g.26890.CDS.210
   MetaNetX MNXR55984

10. phospho-N-acetylmuramoyl-pentapeptide-transferase (meso-2,6-diaminopimelate), EC 2.7.8.13
   Undecaprenyl phosphate + UDP-N-acetylmuramoyl-L-alanyl-D-glutamyl-meso-2,6-diaminopimeloyl-D-alanyl-D-alanine -> Undecaprenyl-diphospho-N-acetylmuramoyl-L-alanyl-D-glutamyl-meso-2,6-diaminopimeloyl-D-alanyl-D-alanine + UMP  (cytosol)
   Genes: g.26890.CDS.166
   MetaNetX MNXR4101

11. UDP-N-acetylglucosamine-N-acetylmuramyl-(pentapeptide)pyrophosphoryl-undecaprenol N-acetylglucosamine transferase, EC 2.4.1.227
   UDP-N-acetyl-alpha-D-glucosamine(2-) + Undecaprenyl-diphospho-N-acetylmuramoyl-L-alanyl-D-glutamyl-meso-2,6-diaminopimeloyl-D-alanyl-D-alanine -> H+ + Undecaprenyl-diphospho-N-acetylmuramoyl-(N-acetylglucosamine)-L-ala-D-glu-meso-2,6-diaminopimeloyl-D-ala-D-ala + UDP  (cytosol)
   Genes: g.26890.CDS.210
   MetaNetX MNXR55985

12. Peptidoglycan subunit synthesis
   Peptidoglycan polymer (n-1 subunits) + H+ + Undecaprenyl-diphospho-N-acetylmuramoyl-(N-acetylglucosamine)-L-ala-D-glu-meso-2,6-diaminopimeloyl-D-ala-D-ala -> Peptidoglycan polymer (n subunits) + CO2 + Undecaprenyl diphosphate  (cytosol)
   Genes: g.26890.CDS.220 or g.26890.CDS.1536
   MetaNetX MNXR67415

13. undecaprenyl-diphosphatase, EC 3.6.1.27
   H2O + Undecaprenyl diphosphate -> H+ + phosphate + Undecaprenyl phosphate  (cytosol)
   Genes: g.26890.CDS.11
   MetaNetX MNXR55989

14. Teichoic acid glucose substituted export
   Peptidoglycan polymer (n-1 subunits) + Prenol-45n teichoic acid-glucose substituted <-> glycerol teichoic acid (n=45), linked, glucose substituted + Undecaprenyl phosphate  (cytosol)
   MetaNetX MNXR28653

15. Teichoic acid unsubstituted export
   Peptidoglycan polymer (n-1 subunits) + Prenol-45n teichoic acid <-> glycerol teichoic acid (n=45), linked, unsubstituted + Undecaprenyl phosphate  (cytosol)
   MetaNetX MNXR28652

16. Polyglycerol-phosphate alpha-glucosyltransferase
   Prenol-45n teichoic acid + 45 UDPglucose <-> 45 H+ + Prenol-45n teichoic acid-glucose substituted + 45 UDP  (cytosol)
   MetaNetX MNXR80491

17. glucosamine-1-phosphate N-acetyltransferase, EC 2.3.1.157
   Acetyl-CoA + D-Glucosamine 1-phosphate -> N-Acetyl-D-glucosamine 1-phosphate + CoA + H+  (cytosol)
   Genes: 546269.5.1052_5_4.peg
   MetaNetX MNXR2417

18. Hexadecanoyl(palmitoyl)-glycerol-3-phosphate O-acyltransferase
   Glycerol 3-phosphate + fa6coa,Iso-C16:0 CoA Isohexadecanoyl-CoA <-> 1-hexadecanoyl-sn-glycerol 3-phosphate + CoA  (cytosol)
   Genes: g.26890.CDS.1776 and g.26890.CDS.1755
   MetaNetX MNXR80496

19. isoheptadecanoyl-UDP-glucosyltransferase (monoglucosyl)
   1,2-Diisoheptadecanoyl-sn-glycerol + UDPglucose <-> H+ + Monoglucosyl-1,2 diisoheptadecanoylglycerol + UDP  (cytosol)
   MetaNetX MNXR80528

20. isoheptadecanoyl-UDP-glucosyltransferase (diglucosyl)
   Monoglucosyl-1,2 diisoheptadecanoylglycerol + UDPglucose <-> Diglucosyl-1,2 diisoheptadecanoylglycerol + H+ + UDP  (cytosol)
   MetaNetX MNXR80519

21. isoheptadecanoyl-lipoteichoic acid synthesis (n=24), linked, unsubstituted, EC 2.7.8.12
   24 CDPglycerol + Diglucosyl-1,2 diisoheptadecanoylglycerol <-> 24 CMP + 24 H+ + Isoheptadecanoyllipoteichoic acid (n=24), linked, unsubstituted  (cytosol)
   MetaNetX MNXR28749

22. Isoheptadecanoyl-lipoteichoic acid synthesis n=24 linked glucose substituted
   Isoheptadecanoyllipoteichoic acid (n=24), linked, unsubstituted + 24 UDPglucose <-> 24 H+ + Isoheptadecanoyllipoteichoic acid (n=24), linked, glucose substituted + 24 UDP  (cytosol)
   MetaNetX MNXR80537

23. Isoheptadecanoyl-lipoteichoic acid synthesis n=24 unlinked D-alanine substituted
   24 D-alanine + 24 ATP + Isoheptadecanoyllipoteichoic acid (n=24), linked, unsubstituted -> 24 AMP + 24 H2O + Isoheptadecanoyllipoteichoic acid (n=24), linked, D-alanine substituted + 24 Diphosphate  (cytosol)
   MetaNetX MNXR28776

24. isoheptadecanoyl-lipoteichoic acid synthesis (n=24), linked, N-acetylglucosamine substituted, EC 2.7.8.-
   Isoheptadecanoyllipoteichoic acid (n=24), linked, unsubstituted + 24 UDP-N-acetyl-alpha-D-glucosamine(2-) <-> 24 H+ + Isoheptadecanoyllipoteichoic acid (n=24), linked, N-acetyl-D-glucosamine + 24 UDP  (cytosol)
   Genes: g.26890.CDS.1714
   MetaNetX MNXR67457

25. phosphoglucosamine mutase, EC 5.4.2.10
   D-Glucosamine 1-phosphate <-> D-Glucosamine 6-phosphate  (cytosol)
   Genes: 546269.5.286_3.peg
   MetaNetX MNXR4183

26. Stearoyl-glycerol-3-phosphate O-acyltransferase
   Glycerol 3-phosphate + Stearoyl-CoA (n-C18:0CoA) -> 1-octadecanoyl-sn-glycerol 3-phosphate + CoA  (cytosol)
   Genes: g.26890.CDS.1776 and g.26890.CDS.1755
   MetaNetX MNXR92341

27. Stearoyl-UDP-glucosyltransferase monoglucosyl
   1,2-Diacyl-sn-glycerol (dioctadecanoyl, n-C18:0) + UDPglucose -> H+ + Monoglucosyl-1,2 distearoylglycerol + UDP  (cytosol)
   MetaNetX MNXR94335

28. Stearoyl-UDP-glucosyltransferase diglucosyl
   Monoglucosyl-1,2 distearoylglycerol + UDPglucose -> Diglucosyl-1,2 distearoylglycerol + H+ + UDP  (cytosol)
   MetaNetX MNXR80518

29. stearoyl-lipoteichoic acid synthesis (n=24), linked, unsubstituted, EC 2.7.8.12
   24 CDPglycerol + Diglucosyl-1,2 distearoylglycerol <-> 24 CMP + 24 H+ + Stearoyllipoteichoic acid (n=24), linked, unsubstituted  (cytosol)
   MetaNetX MNXR28748

30. Stearoyl-lipoteichoic acsd synthesis n=24 linked glucose substituted
   Stearoyllipoteichoic acid (n=24), linked, unsubstituted + 24 UDPglucose <-> 24 H+ + Stearoyllipoteichoic acid (n=24), linked, glucose substituted + 24 UDP  (cytosol)
   MetaNetX MNXR80536

31. Stearoyl-lipoteichoic acid synthesis n=24 unlinked D-alanine substituted
   24 D-alanine + 24 ATP + Stearoyllipoteichoic acid (n=24), linked, unsubstituted -> 24 AMP + 24 H2O + 24 Diphosphate + Stearoyllipoteichoic acid (n=24), linked, D-alanine substituted  (cytosol)
   MetaNetX MNXR28775

32. stearoyl-lipoteichoic acid synthesis (n=24), linked, N-acetylglucosamine substituted, EC 2.7.8.-
   Stearoyllipoteichoic acid (n=24), linked, unsubstituted + 24 UDP-N-acetyl-alpha-D-glucosamine(2-) <-> 24 H+ + Stearoyllipoteichoic acid (n=24), linked, N-acetyl-D-glucosamine + 24 UDP  (cytosol)
   Genes: g.26890.CDS.1714
   MetaNetX MNXR67456

33. Tetradecanoyl-CoA(myristoyl)-glycerol-3-phosphate O-acyltransferase
   Glycerol 3-phosphate + Tetradecanoyl-CoA (n-C14:0CoA) <-> 1-tetradecanoyl-sn-glycerol 3-phosphate + CoA  (cytosol)
   Genes: g.26890.CDS.1755 and g.26890.CDS.1776
   MetaNetX MNXR28660

34. anteisoheptadecanoyl-lipoteichoic acid synthesis (n=24), linked, unsubstituted, EC 2.7.8.12
   24 CDPglycerol + Diglucosyl-1,2 dianteisoheptadecanoylglycerol <-> Anteisoheptadecanoyllipoteichoic acid (n=24), linked, unsubstituted + 24 CMP + 24 H+  (cytosol)
   MetaNetX MNXR28750

35. Anteisoheptadecanoyl-lipoteichoic acid synthesis n=24 linked glucose substituted
   Anteisoheptadecanoyllipoteichoic acid (n=24), linked, unsubstituted + 24 UDPglucose <-> Anteisoheptadecanoyllipoteichoic acid (n=24), linked, glucose substituted + 24 H+ + 24 UDP  (cytosol)
   MetaNetX MNXR80538

36. Anteisoheptadecanoyl-lipoteichoic acid synthesis n=24 unlinked D-alanine substituted
   Anteisoheptadecanoyllipoteichoic acid (n=24), linked, unsubstituted + 24 D-alanine + 24 ATP -> Anteisoheptadecanoyllipoteichoic acid (n=24), linked, D-alanine substituted + 24 AMP + 24 H2O + 24 Diphosphate  (cytosol)
   MetaNetX MNXR28777

37. anteisoheptadecanoyl-lipoteichoic acid synthesis (n=24), linked, N-acetylglucosamine substituted, EC 2.7.8.-
   Anteisoheptadecanoyllipoteichoic acid (n=24), linked, unsubstituted + 24 UDP-N-acetyl-alpha-D-glucosamine(2-) <-> Anteisoheptadecanoyllipoteichoic acid (n=24), linked, N-acetyl-D-glucosamine + 24 H+ + 24 UDP  (cytosol)
   Genes: g.26890.CDS.1714
   MetaNetX MNXR67458

38. myristoyl-lipoteichoic acid synthesis (n=24), linked, N-acetylglucosamine substituted, EC 2.7.8.-
   Myristoyllipoteichoic acid (n=24), linked, unsubstituted + 24 UDP-N-acetyl-alpha-D-glucosamine(2-) <-> 24 H+ + Myristoyllipoteichoic acid (n=24), linked, N-acetyl-D-glucosamine + 24 UDP  (cytosol)
   Genes: g.26890.CDS.1714
   MetaNetX MNXR67455

39. palmitoyl-lipoteichoic acid synthesis (n=24), linked, N-acetylglucosamine substituted, EC 2.7.8.-
   Palmitoyllipoteichoic acid (n=24), linked, unsubstituted + 24 UDP-N-acetyl-alpha-D-glucosamine(2-) <-> 24 H+ + Palmitoyllipoteichoic acid (n=24), linked, N-acetyl-D-glucosamine + 24 UDP  (cytosol)
   Genes: g.26890.CDS.1714
   MetaNetX MNXR67454

40. anteisopentadecanoyl-lipoteichoic acid synthesis (n=24), linked, N-acetylglucosamine substituted, EC 2.7.8.-
   Anteisopentadecanoyllipoteichoic acid (n=24), linked, unsubstituted + 24 UDP-N-acetyl-alpha-D-glucosamine(2-) <-> Anteisopentadecanoyllipoteichoic acid (n=24), linked, N-acetyl-D-glucosamine + 24 H+ + 24 UDP  (cytosol)
   Genes: g.26890.CDS.1714
   MetaNetX MNXR67461

41. isotetradecanoyl-lipoteichoic acid synthesis (n=24), linked, N-acetylglucosamine substituted, EC 2.7.8.-
   Isotetradecanoyllipoteichoic acid (n=24), linked, unsubstituted + 24 UDP-N-acetyl-alpha-D-glucosamine(2-) <-> 24 H+ + Isotetradecanoyllipoteichoic acid (n=24), linked, N-acetyl-D-glucosamine + 24 UDP  (cytosol)
   Genes: g.26890.CDS.1714
   MetaNetX MNXR67459

42. isopentadecanoyl-lipoteichoic acid synthesis (n=24), linked, N-acetylglucosamine substituted, EC 2.7.8.-
   Isopentadecanoyllipoteichoic acid (n=24), linked, unsubstituted + 24 UDP-N-acetyl-alpha-D-glucosamine(2-) <-> 24 H+ + Isopentadecanoyllipoteichoic acid (n=24), linked, N-acetyl-D-glucosamine + 24 UDP  (cytosol)
   Genes: g.26890.CDS.1714
   MetaNetX MNXR67460

43. isohexadecanoyl-lipoteichoic acid synthesis (n=24), linked, N-acetylglucosamine substituted, EC 2.7.8.-
   Isohexadecanoyllipoteichoic acid (n=24), linked, unsubstituted + 24 UDP-N-acetyl-alpha-D-glucosamine(2-) <-> 24 H+ + Isohexadecanoyllipoteichoic acid (n=24), linked, N-acetyl-D-glucosamine + 24 UDP  (cytosol)
   Genes: g.26890.CDS.1714
   MetaNetX MNXR67462

44. UDP-N-acetylenolpyruvoylglucosamine reductase, EC 1.1.1.158
   H+ + NADPH + UDP-N-acetyl-3-O-(1-carboxyvinyl)-D-glucosamine -> NADP+ + UDP-N-acetylmuramate  (cytosol)
   Genes: g.26890.CDS.1787
   MetaNetX MNXR55988

45. UDP-N-acetylmuramoyl-L-alanine synthetase, EC 6.3.2.8
   L-alanine + ATP + UDP-N-acetylmuramate -> ADP + H+ + phosphate + UDP-N-acetylmuramoyl-L-alanine  (cytosol)
   Genes: g.26890.CDS.1261
   MetaNetX MNXR55986

46. UDP-N-acetylmuramoyl-L-alanyl-D-glutamate synthetase, EC 6.3.2.9
   ATP + D-Glutamate + UDP-N-acetylmuramoyl-L-alanine -> ADP + H+ + phosphate + UDP-N-acetylmuramoyl-L-alanyl-D-glutamate  (cytosol)
   Genes: g.26890.CDS.821
   MetaNetX MNXR5205

47. UDP-N-acetylmuramoyl-L-alanyl-D-glutamyl-meso-2,6-diaminopimelate synthetase, EC 6.3.2.13
   meso-2,6-Diaminoheptanedioate + ATP + UDP-N-acetylmuramoyl-L-alanyl-D-glutamate -> ADP + H+ + phosphate + UDP-N-acetylmuramoyl-L-alanyl-D-gamma-glutamyl-meso-2,6-diaminopimelate  (cytosol)
   Genes: g.26890.CDS.1385
   MetaNetX MNXR5186

48. UDP-N-acetylmuramoyl-L-alanyl-D-glutamyl-meso-2,6-diaminopimeloyl-D-alanyl-D-alanine synthetase, EC 6.3.2.15
   D-Alanyl-D-alanine + ATP + UDP-N-acetylmuramoyl-L-alanyl-D-gamma-glutamyl-meso-2,6-diaminopimelate -> ADP + H+ + phosphate + UDP-N-acetylmuramoyl-L-alanyl-D-glutamyl-meso-2,6-diaminopimeloyl-D-alanyl-D-alanine  (cytosol)
   MetaNetX MNXR5251

49. Undecaprenyl diphosphate synthase, EC 2.5.1.31
   Farnesyl diphosphate + 8 Isopentenyl diphosphate -> 8 Diphosphate + Undecaprenyl diphosphate  (cytosol)
   Genes: g.26890.CDS.668
   MetaNetX MNXR55990

Subsystem: Cell wall biosynthesis